Protein neddylation in Branchiostoma belcheri

Class: Protein modification. Proteins placed by automatic annotation (unreviewed entries).

Other members. Genes: LOC109469372 (A0A6P4Y383), LOC109473401 (A0A6P4Z4G1)
